Organism: Chitinophaga agri. Proteins placed by automatic annotation (unreviewed entries).

Member: ethanolamine ammonia-lyase (EC 4.3.1.7). Genes: eutB (GWR21_28605, A0A6B9ZN14), eutC (GWR21_28610, A0A6B9ZN59)
  ethanolamine = acetaldehyde + NH4(+) [RHEA:15313]

Pathway: ethanolamine degradation (amine and polyamine degradation) in Chitinophaga agri.
